Organism: Brassica napus
Source: MapMan bin assignment (PLAZA 5.0)

Genes assigned to this bin (2):
- A06p48910
- C07p63600

MapMan bin: Protein translocation > nucleus > nucleocytoplasmic transport > nuclear pore complex (NPC) > inner ring > scaffold nucleoporin (NUP188)
Identifier: 23.5.1.1.2.2
Parent bin: Protein translocation > nucleus > nucleocytoplasmic transport > nuclear pore complex (NPC) > inner ring
